Riboflavin metabolism in Psychroserpens damuponensis JCM 17632
Subsystem of EMBL GEMs Psychroserpens damuponensis JCM 17632, a genome-scale metabolic model of Psychroserpens damuponensis JCM 17632. It holds 3 reactions and 3 genes.
The model file names no subsystems; reactions are grouped by the subsystem or pathway that their identifiers have in BiGG, VMH, KEGG or MetaCyc, so a group may be only a fragment of its pathway.

- FMN + H2O -> Phosphate + Riboflavin in the cytosol. ACP1 FMN (EC 3.1.3.2), encoded by WP_040281458.1.
- GTP + 3 H2O -> Formate + 2 H+ + Diphosphate + 2 5 Diamino 6 hydroxy 4 5 phosphoribosylamino pyrimidine in the cytosol. GTP cyclohydrolase II, encoded by WP_040280935.1.
- H+ + H2O + 2 5 Diamino 6 hydroxy 4 5 phosphoribosylamino pyrimidine -> 5-Amino-6-(5'-phosphoribosylamino)uracil + Ammonium in the cytosol. Diaminohydroxyphosphoribosylaminopyrimidine deaminase, encoded by WP_040279957.1.